Tricarboxylic acid cycle in Turneriella parva DSM 21527

Class: Carbohydrate metabolism. Proteins placed by automatic annotation (unreviewed entries).

Sub-pathway: oxaloacetate from (S)-malate (quinone route)
Step 1 of 1: malate dehydrogenase (quinone) (EC 1.1.5.4). Genes: mqo (Turpa_3086, I4B8W8)
  (S)-malate + a quinone = a quinol + oxaloacetate [RHEA:46012]

Sub-pathway: isocitrate from oxaloacetate
Step 1 of 2: citrate synthase (unknown stereospecificity) (EC 2.3.3.16); citrate (Si)-synthase (EC 2.3.3.1). Genes: Turpa_1574 (I4B4L5), Turpa_2989 (I4B8M1), Turpa_4157 (I4BBY3)
  oxaloacetate + acetyl-CoA + H2O = citrate + CoA + H(+) [RHEA:16845]
Step 2 of 2: aconitate hydratase (EC 4.2.1.3). Genes: Turpa_0422 (I4B1C1)
  citrate = D-threo-isocitrate [RHEA:10336]

Sub-pathway: succinate from succinyl-CoA (ligase route)
Step 1 of 1: succinate--CoA ligase (ADP-forming) (EC 6.2.1.5); succinate--CoA ligase (GDP-forming) (EC 6.2.1.4). Genes: sucC (Turpa_1371, I4B412), sucD (Turpa_1402, I4B443)
  succinate + ATP + CoA = succinyl-CoA + ADP + phosphate [RHEA:17661]
  GTP + succinate + CoA = succinyl-CoA + GDP + phosphate [RHEA:22120]
